Organism: Rattus norvegicus (translated from human by orthology)
Evidence: text mining, prediction, high-throughput screens or automatic expansion of pathway diagrams; not curated as such by hand

Text-mined or predicted regulation:
- Transcription factors without a cited paper, each regulates transcription of [this gene product]: Foxp1 [PAZAR, DoRothEA confidence D]

Target: Mzb1
Identifier: Q561R0
Protein name: Marginal zone B- and B1-cell-specific protein